Nicotinate and nicotinamide metabolism - Haploplasma axanthum
KEGG pathway aaxa00760
Organism: Haploplasma axanthum (Prokaryotes > Bacteria > Mycoplasmatota > Haploplasma)
Projected from a reference pathway through KEGG orthologs, so not all of it need apply to this organism.
Class: Metabolism > Metabolism of cofactors and vitamins

## Reactions
Nicotinate D-ribonucleotide <=> Deamino-NAD+. ATP + Nicotinate D-ribonucleotide <=> Diphosphate + Deamino-NAD+ (R03005, EC 2.7.7.18). Catalysed by nicotinate-nucleotide adenylyltransferase: nadD (NCTC10138_01279).
Deamino-NAD+ => NAD+. ATP + Deamino-NAD+ + L-Glutamine + H2O <=> AMP + Diphosphate + NAD+ + L-Glutamate (R00257, EC 6.3.5.1). Catalysed by NAD+ synthase (glutamine-hydrolysing): nadE (NCTC10138_01278).
Nicotinate D-ribonucleotide <=> Nicotinate. Nicotinate D-ribonucleotide + Diphosphate + ADP + Orthophosphate <=> Nicotinate + 5-Phospho-alpha-D-ribose 1-diphosphate + ATP + H2O + H+ (R01724, EC 6.3.4.21). Catalysed by nicotinate phosphoribosyltransferase: trmL (NCTC10138_01451).
Nicotinate D-ribonucleotide => Nicotinate D-ribonucleoside. Nicotinate D-ribonucleotide + H2O <=> Nicotinate D-ribonucleoside + Orthophosphate (R03346, EC 3.1.3.5). Catalysed by 5'/3'-nucleotidase: surE (NCTC10138_01210).
Nicotinate D-ribonucleoside <=> Nicotinate. Nicotinate D-ribonucleoside + Orthophosphate <=> Nicotinate + alpha-D-Ribose 1-phosphate + H+ (R02295, EC 2.4.2.1). Catalysed by purine-nucleoside phosphorylase: deoD_1 (NCTC10138_01206).
Nicotinamide D-ribonucleotide <=> NAD+. ATP + Nicotinamide D-ribonucleotide <=> Diphosphate + NAD+ (R00137, EC 2.7.7.18). Catalysed by nicotinate-nucleotide adenylyltransferase: nadD.
NAD+ => Nicotinamide. NAD+ + Histone N6-acetyl-L-lysine + H2O <=> Nicotinamide + Histone-L-lysine + O-Acetyl-ADP-ribose + H+ (R10633, EC 2.3.1.286). Catalysed by NAD-dependent protein deacetylase/lipoamidase: cobB (NCTC10138_01429).
NAD+ => Nicotinamide. NAD+ + Protein N6-acetyl-L-lysine + H2O <=> Nicotinamide + Protein lysine + O-Acetyl-ADP-ribose + H+ (R10634, EC 2.3.1.286). Catalysed by NAD-dependent protein deacetylase/lipoamidase: cobB.
Nicotinamide D-ribonucleotide => Nicotinate D-ribonucleotide. Nicotinamide D-ribonucleotide + H2O <=> Nicotinate D-ribonucleotide + Ammonia (R02322, EC 3.5.1.42). Catalysed by nicotinamide-nucleotide amidase: NCTC10138_00571.
Nicotinamide D-ribonucleotide => Nicotinamide-beta-riboside. Nicotinamide D-ribonucleotide + H2O <=> Nicotinamide-beta-riboside + Orthophosphate (R02323, EC 3.1.3.5). Catalysed by 5'/3'-nucleotidase: surE.
Nicotinamide-beta-riboside <=> Nicotinamide. Nicotinamide-beta-riboside + Orthophosphate <=> Nicotinamide + alpha-D-Ribose 1-phosphate (R02294, EC 2.4.2.1). Catalysed by purine-nucleoside phosphorylase: deoD_1.
